UDP-N-acetyl-alpha-D-glucosamine biosynthesis in Aureimonas jatrophae

Class: Nucleotide-sugar biosynthesis. Proteins placed by automatic annotation (unreviewed entries).

Sub-pathway: UDP-N-acetyl-alpha-D-glucosamine from N-acetyl-alpha-D-glucosamine 1-phosphate
Step 1 of 1: UDP-N-acetylglucosamine diphosphorylase (EC 2.7.7.23); glucosamine-1-phosphate N-acetyltransferase (EC 2.3.1.157). Genes: glmU (SAMN05192530_1203, A0A1H0NE06)
  N-acetyl-alpha-D-glucosamine 1-phosphate + UTP + H(+) = UDP-N-acetyl-alpha-D-glucosamine + diphosphate [RHEA:13509]
  alpha-D-glucosamine 1-phosphate + acetyl-CoA = N-acetyl-alpha-D-glucosamine 1-phosphate + CoA + H(+) [RHEA:13725]
